RNA polymerase in Natronobacterium gregoryi SP2

Genome GCF_000230715.2 (Euryarchaeota); 10 of 16 orthologous groups present.

- RpoA, DNA-directed RNA polymerase, alpha subunit/40 kD subunit (COG0202): NATGR_RS12450 (WP_005579704.1, 249 aa)
- RpoB, DNA-directed RNA polymerase, beta subunit/140 kD subunit (COG0085): NATGR_RS05805 (WP_005580593.1, 525 aa), NATGR_RS05810 (WP_005580592.1, 609 aa)
- RpoC, DNA-directed RNA polymerase, beta' subunit/160 kD subunit (COG0086): NATGR_RS05815 (WP_005580591.1, 974 aa), NATGR_RS05820 (WP_005580590.1, 401 aa)
- RpoF, DNA-directed RNA polymerase, subunit F (COG1460): NATGR_RS10490 (WP_005575697.1, 118 aa)
- RpoZ, DNA-directed RNA polymerase, subunit K/omega (COG1758): NATGR_RS12480 (WP_005579711.1, 61 aa)
- RPB5, DNA-directed RNA polymerase, subunit H, RpoH/RPB5 (COG2012): NATGR_RS05800 (WP_005580594.1, 75 aa)
- RPB7, DNA-directed RNA polymerase, subunit E'/Rpb7 (COG1095): NATGR_RS11310 (WP_005579415.1, 191 aa)
- RPB9, DNA-directed RNA polymerase, subunit M/Transcription elongation factor TFIIS (COG1594): NATGR_RS01920 (WP_005580258.1, 109 aa), NATGR_RS04705 (WP_005581721.1, 102 aa)
- RPB11, DNA-directed RNA polymerase, subunit L/RPAC2 (COG1761): NATGR_RS00230 (WP_005579824.1, 94 aa)
- RPC10, DNA-directed RNA polymerase, subunit RPC12/RpoP, contains C4-type Zn-finger (COG1996): NATGR_RS04065 (WP_005581305.1, 44 aa)
Not found in this genome: RpoD (COG0568), RpoE (COG1595), RpoE (COG3343), RpoEps (COG5503), RpoN (COG1508), FliA (COG1191)
